MapMan bin: Coenzyme metabolism > tetrahydrofolate metabolism > p-aminobenzoate biosynthesis > aminodeoxychorismate lyase
Species: Cenchrus purpureus
Database: MapMan bin assignment (PLAZA 5.0)
Identifier: 7.5.1.2
Parent bin: Coenzyme metabolism > tetrahydrofolate metabolism > p-aminobenzoate biosynthesis

Genes assigned to this bin (7):
- GWHGAORA016191
- GWHGAORA005009
- GWHGAORA004933
- GWHGAORA034386
- GWHGAORA039869
- GWHGAORA065239
- GWHGAORA039848
